Translation factors in Ignatzschineria rhizosphaerae HR5S32

Genome GCF_022655595.1 (Gammaproteobacteria); 11 of 21 orthologous groups present.

- TufA, Translation elongation factor EF-Tu, a GTPase (COG0050): MMG00_RS08695 (WP_242147423.1, 396 aa)
- Pth, Peptidyl-tRNA hydrolase (COG0193; EC 3.1.1.29): MMG00_RS01610 (WP_242150438.1, 186 aa)
- PrfA, Protein chain release factor RF1 (COG0216): MMG00_RS09645 (WP_242147778.1, 361 aa)
- Efp, Translation elongation factor P (EF-P)/translation initiation factor 5A (eIF-5A) (COG0231): MMG00_RS02080 (WP_242150703.1, 189 aa), MMG00_RS11285 (WP_242148374.1, 188 aa)
- Tsf, Translation elongation factor EF-Ts (COG0264): MMG00_RS13375 (WP_242149183.1, 288 aa)
- InfC, Translation initiation factor IF-3 (COG0290): MMG00_RS07870 (WP_270049382.1, 181 aa)
- InfA, Translation initiation factor IF-1 (COG0361): MMG00_RS13935 (WP_026879321.1, 72 aa)
- FusA, Translation elongation factor EF-G, a GTPase (COG0480): MMG00_RS08700 (WP_242147425.1, 699 aa)
- InfB, Translation initiation factor IF-2, a GTPase (COG0532): MMG00_RS11370 (WP_242148397.1, 874 aa)
- PrfB, Protein chain release factor PrfB (COG1186): MMG00_RS01840 (WP_242150575.1, 366 aa)
- PrfC, Peptide chain release factor RF-3 (COG4108): MMG00_RS09285 (WP_242147646.1, 529 aa)
Not found in this genome: SUI1 (COG0023), SUI2 (COG1093), GCD2 (COG1184), eRF1 (COG1503), GCD7 (COG1601), TIF6 (COG1976), EFB1 (COG2092), SelB (COG3276), TEF1 (COG5256), GCD11 (COG5257)
